Organism: Actinophytocola algeriensis. Proteins placed by automatic annotation (unreviewed entries).

Member: glycine hydroxymethyltransferase (EC 2.1.2.1). Genes: glyA (FHR82_004254, A0A7W7Q6J9), glyA (FHR82_007914, A0A7W7QE66), glyA (FHR82_003421, A0A7W7VEF8)
  (6R)-5,10-methylene-5,6,7,8-tetrahydrofolate + glycine + H2O = (6S)-5,6,7,8-tetrahydrofolate + L-serine [RHEA:15481]
Member: methylenetetrahydrofolate reductase (NADH) (EC 1.5.1.54); methylenetetrahydrofolate reductase [NAD(P)H] (EC 1.5.1.20). Genes: FHR82_001037 (A0A7W7VCB1)
  (6S)-5-methyl-5,6,7,8-tetrahydrofolate + NAD(+) = (6R)-5,10-methylene-5,6,7,8-tetrahydrofolate + NADH + H(+) [RHEA:19821]
Member: formate--tetrahydrofolate ligase (EC 6.3.4.3). Genes: fhs (FHR82_003935, A0A7W7VEW3)
  (6S)-5,6,7,8-tetrahydrofolate + formate + ATP = (6R)-10-formyltetrahydrofolate + ADP + phosphate [RHEA:20221]
Member: methenyltetrahydrofolate cyclohydrolase (EC 3.5.4.9); methylenetetrahydrofolate dehydrogenase (NADP(+)) (EC 1.5.1.5). Genes: folD (FHR82_008407, A0A7W7VJ32)
  (6R)-5,10-methenyltetrahydrofolate + H2O = (6R)-10-formyltetrahydrofolate + H(+) [RHEA:23700]
  (6R)-5,10-methylene-5,6,7,8-tetrahydrofolate + NADP(+) = (6R)-5,10-methenyltetrahydrofolate + NADPH [RHEA:22812]

Pathway: tetrahydrofolate interconversion (one-carbon metabolism) in Actinophytocola algeriensis.
